GMP biosynthesis in Acer yangbiense

Class: Purine metabolism. Proteins placed by automatic annotation (unreviewed entries).

Sub-pathway: GMP from XMP (L-Gln route)
Step 1 of 1: GMP synthase (glutamine-hydrolyzing) (EC 6.3.5.2). Genes: EZV62_023047 (A0A5C7H0R2)
  XMP + L-glutamine + ATP + H2O = GMP + L-glutamate + AMP + diphosphate + 2 H(+) [RHEA:11680]
